# Secondary metabolism > terpenoids > carotenoid biosynthesis > carotenes > lycopene epsilon cyclase (LCY-e)

Organism: Erigeron canadensis
Source: MapMan bin assignment (PLAZA 5.0)

Genes assigned to this bin (1):
- ECA240G2539

Identifier: 9.1.6.1.5
Parent bin: Secondary metabolism > terpenoids > carotenoid biosynthesis > carotenes
